One subsystem of EMBL GEMs Mycobacterium shimoidei DSM 44152, a genome-scale metabolic model of Mycobacterium shimoidei DSM 44152: 10 reactions and 12 genes.
The model file names no subsystems; reactions are grouped by the subsystem or pathway that their identifiers have in BiGG, VMH, KEGG or MetaCyc, so a group may be only a fragment of its pathway.

1. Phosphoribosylpyrophosphate synthetase, EC 2.7.6.1
   ATP + Alpha-D-Ribose 5-phosphate ⇌ AMP + H+ + 5-Phospho-alpha-D-ribose 1-diphosphate  (cytosol)
   Genes: WP_069396111.1

2. ATP phosphoribosyltransferase, EC 2.4.2.17
   ATP + 5-Phospho-alpha-D-ribose 1-diphosphate → Diphosphate + 1-(5-Phosphoribosyl)-ATP  (cytosol)
   Genes: WP_069398130.1

3. Phosphoribosyl-ATP pyrophosphatase, EC 3.6.1.31
   H2O + 1-(5-Phosphoribosyl)-ATP → H+ + Diphosphate + 1-(5-Phosphoribosyl)-AMP  (cytosol)
   Genes: WP_069398112.1

4. Phosphoribosyl-AMP cyclohydrolase, EC 3.5.4.19
   H2O + 1-(5-Phosphoribosyl)-AMP → 1-(5-Phosphoribosyl)-5-[(5-phosphoribosylamino)methylideneamino]imidazole-4-carboxamide  (cytosol)
   Genes: WP_069396801.1

5. 1-(5-phosphoribosyl)-5-[(5-phosphoribosylamino)methylideneamino)imidazole-4-carboxamide isomerase, EC 5.3.1.16
   1-(5-Phosphoribosyl)-5-[(5-phosphoribosylamino)methylideneamino]imidazole-4-carboxamide ⇌ 5-[(5-phospho-1-deoxyribulos-1-ylamino)methylideneamino]-1-(5-phosphoribosyl)imidazole-4-carboxamide  (cytosol)
   Genes: WP_069396804.1

6. Imidazole-glycerol-3-phosphate synthase, EC 4.1.3.-
   L-Glutamine + 5-[(5-phospho-1-deoxyribulos-1-ylamino)methylideneamino]-1-(5-phosphoribosyl)imidazole-4-carboxamide → 5-Amino-1-(5-Phospho-D-ribosyl)imidazole-4-carboxamide + D-erythro-1-(Imidazol-4-yl)glycerol 3-phosphate + L-Glutamate + H+  (cytosol)
   Genes: WP_069396802.1

7. Imidazoleglycerol-phosphate dehydratase, EC 4.2.1.19
   D-erythro-1-(Imidazol-4-yl)glycerol 3-phosphate → H2O + 3-(Imidazol-4-yl)-2-oxopropyl phosphate  (cytosol)
   Genes: WP_069396806.1

8. Histidinol-phosphate transaminase, EC 2.6.1.9
   L-Glutamate + 3-(Imidazol-4-yl)-2-oxopropyl phosphate → 2-Oxoglutarate + L-Histidinol phosphate  (cytosol)
   Genes: WP_069396807.1 or WP_069397349.1 or WP_084226455.1

9. Histidinol-phosphatase, EC 3.1.3.15
   H2O + L-Histidinol phosphate → L-Histidinol + Phosphate  (cytosol)
   Genes: WP_069397934.1

10. Histidinol dehydrogenase, EC 1.1.1.23
   H2O + L-Histidinol + 2 NAD+ → 3 H+ + L-Histidine + 2 NADH  (cytosol)
   Genes: WP_069396808.1

Subsystem: Histidine metabolism